# Lysine degradation - Salinispora tropica
KEGG pathway stp00310
Organism: Salinispora tropica (Prokaryotes > Bacteria > Actinomycetota > Salinispora)
Projected from a reference pathway through KEGG orthologs, so not all of it need apply to this organism.
Class: Metabolism > Amino acid metabolism

Reactions:
5-Oxopentanoate <=> Glutarate. 5-Oxopentanoate + NAD+ + H2O <=> Glutarate + NADH + H+ (R02401, EC 1.2.1.20). Catalysed by succinate-semialdehyde dehydrogenase / glutarate-semialdehyde dehydrogenase: Strop_1742.
Glutaryl-CoA => Crotonoyl-CoA. Glutaryl-CoA + Electron-transferring flavoprotein <=> Crotonoyl-CoA + Reduced electron-transferring flavoprotein + CO2 (R02488, EC 1.3.8.6). Catalysed by glutaryl-CoA dehydrogenase: Strop_0429.
Crotonoyl-CoA => (S)-3-Hydroxybutanoyl-CoA. (S)-3-Hydroxybutanoyl-CoA <=> Crotonoyl-CoA + H2O (R03026, EC 4.2.1.17). Catalysed by enoyl-CoA hydratase: Strop_1206.
Acetoacetyl-CoA => Acetyl-CoA. 2 Acetyl-CoA <=> CoA + Acetoacetyl-CoA (R00238, EC 2.3.1.9). Catalysed by acetyl-CoA C-acetyltransferase: Strop_0142, Strop_0908, Strop_2644, Strop_2801, Strop_3610.
Enzyme N6-(dihydrolipoyl)lysine => Enzyme N6-(lipoyl)lysine. Enzyme N6-(dihydrolipoyl)lysine + NAD+ <=> Enzyme N6-(lipoyl)lysine + NADH + H+ (R07618, EC 1.8.1.4). Catalysed by dihydrolipoyl dehydrogenase: Strop_3319.
L-Lysine <=> (3S)-3,6-Diaminohexanoate (R00461, EC 5.4.3.2). Catalysed by lysine 2,3-aminomutase: Strop_2262.
(3S)-3,6-Diaminohexanoate <=> (3S,5S)-3,5-Diaminohexanoate (R03275, EC 5.4.3.3). Catalysed by beta-lysine 5,6-aminomutase alpha subunit: Strop_2265; beta-lysine 5,6-aminomutase beta subunit: Strop_2266.
(3S,5S)-3,5-Diaminohexanoate <=> (S)-5-Amino-3-oxohexanoic acid. (3S,5S)-3,5-Diaminohexanoate + H2O + NAD+ <=> (S)-5-Amino-3-oxohexanoic acid + Ammonia + NADH + H+ (R03349, EC 1.4.1.11). Catalysed by L-erythro-3,5-diaminohexanoate dehydrogenase: Strop_2263.
(S)-5-Amino-3-oxohexanoic acid => Acetoacetate + L-3-Aminobutyryl-CoA. (S)-5-Amino-3-oxohexanoic acid + Acetyl-CoA <=> L-3-Aminobutyryl-CoA + Acetoacetate (R10564, EC 2.3.1.247). Catalysed by 3-keto-5-aminohexanoate cleavage enzyme: Strop_0314.
L-3-Aminobutyryl-CoA => Crotonoyl-CoA. L-3-Aminobutyryl-CoA <=> Crotonoyl-CoA + Ammonia (R03030, EC 4.3.1.14). Catalysed by 3-aminobutyryl-CoA ammonia-lyase: Strop_2267.
D-Lysine <=> (2R,5S)-2,5-Diaminohexanoate (R02852, EC 5.4.3.3). Catalysed by beta-lysine 5,6-aminomutase alpha subunit: Strop_2265; beta-lysine 5,6-aminomutase beta subunit: Strop_2266.
4-Trimethylammoniobutanal => 4-Trimethylammoniobutanoate. 4-Trimethylammoniobutanal + NAD+ + H2O <=> 4-Trimethylammoniobutanoate + NADH + H+ (R03283, EC 1.2.1.3). Catalysed by aldehyde dehydrogenase (NAD+): Strop_0078, Strop_0827, Strop_2603, Strop_2840.
